Organism: Clostridium chauvoei JF4335. Proteins placed by automatic annotation (unreviewed entries).

Sub-pathway: S-adenosylmethioninamine from S-adenosyl-L-methionine
Step 1 of 1: adenosylmethionine decarboxylase (EC 4.1.1.50). Genes: speH (CCH01_24640, S6EMW4)
  S-adenosyl-L-methionine + H(+) = S-adenosyl 3-(methylsulfanyl)propylamine + CO2 [RHEA:15981]

Pathway: S-adenosylmethioninamine biosynthesis (amine and polyamine biosynthesis) in Clostridium chauvoei JF4335.
